# RNA biosynthesis > transcriptional regulation > C2C2 transcription factor superfamily > transcription factor (DOF)

Organism: Lotus japonicus
Source: MapMan bin assignment (PLAZA 5.0)

Genes assigned to this bin (36):
Lj1g0013430 Lj3g0007699 Lj1g0017181 Lj1g0013889 Lj3g0015006 Lj1g0022885 Lj1g0002512 Lj4g0027706 Lj3g0015367 Lj4g0005843 Lj4g0000953 Lj2g0019654 Lj5g0006200 Lj3g0018325 Lj2g0003484 Lj3g0020268 Lj6g0024001 Lj1g0010952 Lj3g0011013 Lj4g0010871 Lj4g0001080 Lj6g0004923 Lj1g0003978 Lj4g0021064 Lj4g0027812
Lj3g0019123 Lj1g0017126 Lj3g0000283 Lj1g0006005 Lj5g0022866 Lj3g0024908 Lj4g0015965 Lj1g0004249 Lj4g0022572 Lj3g0020567 Lj2g0006520

Identifier: 15.5.1.5
Parent bin: RNA biosynthesis > transcriptional regulation > C2C2 transcription factor superfamily
